A KEGG organism pathway
Organism: Nannospalax galili (Upper Galilee mountains blind mole rat) (Eukaryotes > Animals > Mammals > Rodents)
Projected from a reference pathway through KEGG orthologs, so not all of it need apply to this organism.

[Interactions and regulation (reference wiring, genes placed by orthology)]
  Nfs1 activates Mpst/Tst.
  Mpst/Tst activates Mocs3.
  Ctu1 activates Ctu2.
  Nfs1 activates Mocs3.
  Urm1 activates Mocs3.
  Mocs2 binds Mocs3 and 103748649 [MOCS2A].

[Genes]
  Mpst (103748623): mercaptopyruvate sulfurtransferase [K01011; EC 2.8.1.1, 2.8.1.2]
  Tst (103748624): thiosulfate sulfurtransferase [K01011; EC 2.8.1.1, 2.8.1.2]
  Mocs2 (103734044): molybdenum cofactor synthesis 2 [K03635; EC 2.8.1.12]
  Nfs1 (103740193): NFS1, cysteine desulfurase [K04487; EC 2.8.1.7]
  Mocs3 (103735766): molybdenum cofactor synthesis 3 [K11996; EC 2.7.7.80, 2.8.1.11]
  Urm1 (103742852): ubiquitin related modifier 1 [K12161]
  Ctu1 (103743769): cytoplasmic tRNA 2-thiolation protein 1 [K14168; EC 2.7.7.-]
  Ctu2 (103740007): cytoplasmic tRNA 2-thiolation protein 2 [K14169]
  103748649: molybdopterin synthase sulfur carrier subunit [K21232]

This pathway is Sulfur relay system - Nannospalax galili (Upper Galilee mountains blind mole rat).
KEGG pathway ngi04122
Class: Genetic Information Processing > Folding, sorting and degradation
